Pathway: Arginine biosynthesis - Caldicellulosiruptor kronotskyensis
KEGG pathway ckn00220
Organism: Caldicellulosiruptor kronotskyensis (Prokaryotes > Bacteria > other Bacillota > Caldicellulosiruptor)
The steps and any description are KEGG's general ones. This genome's genes are matched to them by orthology.
Class: Metabolism > Amino acid metabolism

Arginine biosynthesis, ornithine => arginine (module M00844, complete in this genome):
1. Carbamoyl phosphate + L-Ornithine => L-Citrulline. Carbamoyl phosphate + L-Ornithine <=> Orthophosphate + L-Citrulline (R01398, EC 2.1.3.3). Catalysed by ornithine carbamoyltransferase: Calkro_1172.
2. L-Citrulline + L-Aspartate => N-(L-Arginino)succinate. ATP + L-Citrulline + L-Aspartate <=> AMP + Diphosphate + N-(L-Arginino)succinate (R01954, EC 6.3.4.5). Catalysed by argininosuccinate synthase: Calkro_1451.
3. N-(L-Arginino)succinate => L-Arginine + Fumarate. N-(L-Arginino)succinate <=> Fumarate + L-Arginine (R01086, EC 4.3.2.1). Catalysed by argininosuccinate lyase: Calkro_1452.

Arginine biosynthesis, glutamate => acetylcitrulline => arginine (module M00845, partly present):
1. L-Glutamate => N-Acetyl-L-glutamate. Reaction R00259. No gene is listed for this step.
2. N-Acetyl-L-glutamate => N-Acetyl-L-glutamate 5-phosphate. ATP + N-Acetyl-L-glutamate <=> ADP + N-Acetyl-L-glutamate 5-phosphate (R02649, EC 2.7.2.8). Catalysed by acetylglutamate kinase: Calkro_1616.
3. N-Acetyl-L-glutamate 5-phosphate => N-Acetyl-L-glutamate 5-semialdehyde. N-Acetyl-L-glutamate 5-semialdehyde + Orthophosphate + NADP+ <=> N-Acetyl-L-glutamate 5-phosphate + NADPH + H+ (R03443, EC 1.2.1.38). Catalysed by N-acetyl-gamma-glutamyl-phosphate reductase: Calkro_1615.
4. N-Acetyl-L-glutamate 5-semialdehyde => N-Acetylornithine. N-Acetylornithine + 2-Oxoglutarate <=> N-Acetyl-L-glutamate 5-semialdehyde + L-Glutamate (R02283, EC 2.6.1.11). Catalysed by acetylornithine/N-succinyldiaminopimelate aminotransferase: Calkro_0877.
5. N-Acetylornithine + Carbamoyl phosphate => N-Acetyl-L-citrulline. Reaction R07245. No gene is listed for this step.
6. N-Acetyl-L-citrulline => L-Citrulline. Reaction R09107. No gene is listed for this step.
7. L-Citrulline + L-Aspartate => N-(L-Arginino)succinate. Reaction R01954 (Calkro_1451), as in step 2 of module M00844.
8. N-(L-Arginino)succinate => L-Arginine + Fumarate. Reaction R01086 (Calkro_1452), as in step 3 of module M00844.

Ornithine-ammonia cycle (module M00978, partly present):
1. Ammonia => L-Glutamine. ATP + L-Glutamate + Ammonia <=> ADP + Orthophosphate + L-Glutamine (R00253, EC 6.3.1.2). Catalysed by glutamine synthetase: Calkro_1983.
2. L-Glutamine => Carbamoyl phosphate. 2 ATP + L-Glutamine + HCO3- + H2O <=> 2 ADP + Orthophosphate + L-Glutamate + Carbamoyl phosphate (R00575, EC 6.3.5.5). Catalysed by carbamoyl-phosphate synthase large subunit: Calkro_1327, Calkro_1173; carbamoyl-phosphate synthase small subunit: Calkro_1174.
3. Carbamoyl phosphate => L-Citrulline. Reaction R01398 (Calkro_1172), as in step 1 of module M00844.
4. L-Citrulline => N-(L-Arginino)succinate. Reaction R01954 (Calkro_1451), as in step 2 of module M00844.
5. N-(L-Arginino)succinate => L-Arginine. Reaction R01086 (Calkro_1452), as in step 3 of module M00844.
6. L-Arginine => CO2 + Ammonia. Reaction R13308. No gene is listed for this step.

Further reactions:
- L-Glutamine => Ammonia. L-Glutamine + H2O <=> L-Glutamate + Ammonia (R00256, EC 3.5.1.2, 6.3.5.5). Catalysed by carbamoyl-phosphate synthase large subunit: Calkro_1327, Calkro_1173; carbamoyl-phosphate synthase small subunit: Calkro_1174; phosphoribosylformylglycinamidine synthase subunit PurQ / glutaminase: Calkro_1260.
- 2-Oxoglutarate => L-Glutamate. L-Aspartate + 2-Oxoglutarate <=> Oxaloacetate + L-Glutamate (R00355, EC 2.6.1.1). Catalysed by aspartate aminotransferase: Calkro_1569.

Modules complete in this genome:
- Arginine biosynthesis, ornithine => arginine (M00844)
